# Vesicle trafficking > Golgi-ER retrograde trafficking > Coat protein I (COPI) coatomer machinery

Organism: Brachypodium distachyon
Source: MapMan bin assignment (PLAZA 5.0)

Vesicle trafficking > Golgi-ER retrograde trafficking > Coat protein I (COPI) coatomer machinery > coat protein complex (17):
- Bradi3g07923
- LOC100823641 (coatomer subunit beta'-1)
- LOC100825197 (coatomer subunit epsilon-1-like)
- LOC100829550 (coatomer subunit epsilon-2)
- LOC100829686 (coatomer subunit delta-3)
- LOC100834189 (coatomer subunit beta-2)
- LOC100834675 (coatomer subunit epsilon-1)
- LOC100836494 (coatomer subunit gamma-1)
- LOC100837884 (coatomer subunit beta'-2)
- LOC100838092 (coatomer subunit zeta-1)
- LOC100838162 (coatomer subunit zeta-3)
- LOC100839296 (coatomer subunit beta-2)
- LOC100839936 (coatomer subunit gamma-2)
- LOC100840047 (coatomer subunit zeta-2)
- LOC100841413 (coatomer subunit alpha-3)
- LOC100843791 (coatomer subunit delta-1)
- LOC100844017 (coatomer subunit alpha-3)

Identifier: 22.2.1
Parent bin: Vesicle trafficking > Golgi-ER retrograde trafficking
Child terms with annotated genes: Vesicle trafficking > Golgi-ER retrograde trafficking > Coat protein I (COPI) coatomer machinery > coat protein complex (17)
